# Mlh1
Organism: Rattus norvegicus (translated from human by orthology)
Evidence: text mining, prediction, high-throughput screens or automatic expansion of pathway diagrams; not curated as such by hand
Identifier: A0A0G2K2L0

Text-mined or predicted regulation:
A6HC66 induces transcription of Mlh1 [GEREDB; PMID 18511603]
A6HME0 induces transcription of Mlh1 [ExTRI; PMID 24204690]
A6JNM5 induces transcription of Mlh1 [ExTRI, IntAct, DoRothEA confidence D; PMID 20155458]
Bhlhe40 induces transcription of Mlh1 [ExTRI; PMID 18345027]
Esr2 induces transcription of Mlh1 [ExTRI; PMID 20155458]
Mlxip induces transcription of Mlh1 [ExTRI; PMID 23539435]
Transcription factors without a cited paper, each regulates transcription of Mlh1: A0A8I5ZPH2, Irf3, Sp2, Srebf1 [ReMap, DoRothEA confidence D]; Cebpb, Hnf4a, Sp1, Taf1, Tbp [ENCODE-distal]; E2f6 [ENCODE-distal, ENCODE-proximal]; Ets1 [PAZAR, DoRothEA confidence D]; Fos, Nfya, Nfyb, Yy1 [ENCODE-proximal]